L-proline degradation into L-glutamate in Flavobacterium zepuense

Class: Amino-acid degradation. Proteins placed by automatic annotation (unreviewed entries).

Sub-pathway: L-glutamate from L-proline
Step 2 of 2: L-glutamate gamma-semialdehyde dehydrogenase (EC 1.2.1.88). Genes: pruA (FMM05_04065, A0A552V7W6)
  L-glutamate 5-semialdehyde + NAD(+) + H2O = L-glutamate + NADH + 2 H(+) [RHEA:30235]
